Leukotriene B4 biosynthesis in Anopheles merus

Class: Lipid metabolism. Proteins placed by automatic annotation (unreviewed entries).

Member: leukotriene-A4 hydrolase (EC 3.3.2.6). Genes: AMEM017321 (A0A182VM67)
  leukotriene A4 + H2O = leukotriene B4 [RHEA:22324]
